Organism: Vitreimonas silvestris. Proteins placed by automatic annotation (unreviewed entries).

Sub-pathway: L-cysteine from L-serine
Step 1 of 2: serine O-acetyltransferase (EC 2.3.1.30). Genes: cysE (DSM104635_01464, A0A6I6MU01)
  L-serine + acetyl-CoA = O-acetyl-L-serine + CoA [RHEA:24560]

Pathway: L-cysteine biosynthesis (amino-acid biosynthesis) in Vitreimonas silvestris.
